Clusters of the STRING functional association network
Organism: Paraburkholderia caribensis

Ribonucleoside monophosphate metabolic process: apt, ALP61311.1, ALP61526.1, pyrE, ALP61936.1, pyrF, ALP61996.1, pyrC, purH, purM, ALP62190.1, pyrB, ALP62192.1, purD, pyrD, purL, guaA, guaB, purA, carB, carA, gmk, purN, ALP63878.1, purK, purE, purC, ALP64526.1, purF
Purine nucleoside monophosphate metabolic process: apt, ALP61526.1, ALP61936.1, ALP61996.1, purH, purM, purD, purL, guaA, guaB, purA, gmk, purN, purK, purE, purC, purF
De novo IMP biosynthetic process: purH, purM, purD, purL, purN, purF
GMP metabolic process, and AMP metabolic process: apt, ALP61526.1, ALP61936.1, guaA, guaB, purA, gmk
De novo UMP biosynthetic process, and Permease family: ALP61311.1, pyrE, pyrF, pyrC, ALP62190.1, pyrB, ALP62192.1, pyrD, carB, carA, ALP63878.1, ALP64526.1
De novo UMP biosynthetic process, and Dihydroorotase activity: ALP62190.1, pyrB, ALP62192.1, carB, carA, ALP64526.1
Pyrimidine nucleoside triphosphate metabolic process: dcd, tmk, ndk, pyrG, dut
One carbon pool by folate, and Glycine cleavage complex: purU, ALP61264.1, metK, gcvP, gcvH, gcvT, ahcY, metF, ALP64022.1, glyA, purT, folD, thyA, ALP63572.1, metE, purU-2, glyA-2, ALP65092.1, ALP65511.1
One carbon pool by folate, and Glycine cleavage complex: purU, gcvP, gcvH, gcvT, glyA, purT, folD, thyA, ALP63572.1, purU-2, glyA-2, ALP65511.1
Formyltetrahydrofolate deformylase activity, and Tetrahydrofolate interconversion: purU, purT, folD, purU-2, glyA-2
One-carbon metabolic process, and S-methyltransferase activity: ALP61264.1, metK, ahcY, metF, metE
Permease for cytosine/purines, uracil, thiamine, allantoin, and Pyrimidine metabolism: upp, ALP63179.1, ALP63341.1, hydA, ALP63393.1, ALP63394.1, ALP63395.1, ALP63396.1, ALP65064.1, ALP65131.1, ALP66367.1
Peptidase family M20/M25/M40, and Dihydroorotate dehydrogenase: hydA, ALP63394.1, ALP63395.1, ALP63396.1, ALP65064.1
Amino-acid biosynthesis, and Chorismate mutase type II: hisC, ALP61181.1, dapF, argB, ALP61560.1, argC, lysA, aroK, aroB, hisG, hisD, hisC-2, hisB, hisH, hisA, hisF, hisI, hisE, trpC, trpD, ALP61884.1, trpE, argJ, aroQ, aroE, dapB, ALP62073.1, argH, ALP62946.1, ALP62947.1, ALP64190.1, dapD, ALP63225.1, dapE, hisZ, dapA, argA, aroC, aroA, ALP63608.1, hisC-3, ALP63610.1, ALP63674.1, argD, argF, dapA-2, trpF, trpB, trpA, aroQ-2, trpC-2, argG
Phenylalanine, tyrosine and tryptophan biosynthesis, and Histidine biosynthesis: hisC, ALP61181.1, ALP61560.1, aroK, aroB, hisG, hisD, hisC-2, hisB, hisH, hisA, hisF, hisI, hisE, trpC, trpD, ALP61884.1, trpE, aroQ, aroE, ALP62073.1, hisZ, aroC, aroA, ALP63608.1, hisC-3, ALP63610.1, ALP63674.1, trpF, trpB, trpA, aroQ-2, trpC-2
Aromatic amino acid family biosynthetic process: ALP61181.1, aroK, aroB, trpC, trpD, ALP61884.1, trpE, aroQ, aroE, ALP62073.1, aroC, aroA, trpF, trpB, trpA, aroQ-2, trpC-2
Tryptophan biosynthetic process: trpC, trpD, ALP61884.1, trpE, trpF, trpB, trpA, trpC-2
Chorismate biosynthetic process: aroK, aroB, aroQ, aroE, aroC, aroA, aroQ-2
Histidine biosynthesis, and Chorismate mutase type II: hisC, ALP61560.1, hisG, hisD, hisC-2, hisB, hisH, hisA, hisF, hisI, hisE, hisZ, ALP63608.1, hisC-3, ALP63610.1, ALP63674.1
Histidine biosynthesis: hisC, hisG, hisD, hisC-2, hisB, hisH, hisA, hisF, hisI, hisE, hisZ
Histidine biosynthesis: hisD, hisH, hisA, hisF, hisI, hisE
Chorismate mutase type II, and Novobiocin biosynthesis: ALP61560.1, ALP63608.1, hisC-3, ALP63610.1, ALP63674.1
Arginine biosynthetic process, and Lysine biosynthesis: dapF, argB, argC, lysA, argJ, dapB, argH, ALP62946.1, ALP62947.1, ALP64190.1, dapD, ALP63225.1, dapE, dapA, argA, argD, argF, dapA-2, argG
Arginine biosynthetic process, and Lysine biosynthesis: dapF, argB, argC, lysA, argJ, dapB, argH, ALP62946.1, dapA, argA, argD, argF, dapA-2, argG
Arginine biosynthetic process: argB, argJ, argH, argA, argF, argG
Lysine biosynthesis: dapF, lysA, dapB, dapA, dapA-2
Succinyl-diaminopimelate desuccinylase activity, and ArsC family: ALP62947.1, ALP64190.1, dapD, ALP63225.1, dapE
Mixed, incl. Nonribosomal peptide structures, and Asparaginase activity: ALP64145.1, ALP63253.1, ALP63342.1, aspA, ALP65030.1, ALP65348.1, asd, ALP65631.1, ALP65632.1, ALP66364.1
Nonribosomal peptide structures, and Fumarase C C-terminus: ALP64145.1, ALP63342.1, aspA, ALP65030.1, ALP66364.1
Mixed, incl. Riboflavin metabolism, and Pantothenate metabolic process: coaD, coaX, ALP61456.1, ALP61694.1, panB, folK, panD, panC, ALP64174.1, ALP63263.1, ALP63488.1, ALP63729.1, ALP63730.1, ribB, ribH, nusB, ALP63774.1, coaBC, ribB-2, ALP64269.1, ALP64302.1, ALP64303.1, ribA, folE, folE2, ALP65579.1, ALP65964.1
Riboflavin metabolism, and Pteridine-containing compound biosynthetic process: ALP61456.1, ALP61694.1, folK, ALP64174.1, ALP63263.1, ALP63488.1, ALP63729.1, ALP63730.1, ribB, ribH, nusB, ALP63774.1, ribB-2, ALP64269.1, ribA, folE, folE2, ALP65964.1
Riboflavin metabolic process: ALP63729.1, ALP63730.1, ribB, ribH, ribB-2, ribA
Pteridine-containing compound biosynthetic process, and Dihydroneopterin aldolase: ALP61456.1, ALP61694.1, folK, ALP63488.1, ALP64269.1, folE, folE2, ALP65964.1
Pantothenate biosynthesis, and Coenzyme A metabolic process: coaD, coaX, panB, panD, panC, coaBC, ALP65579.1
Mixed, incl. Branched-chain amino acid biosynthetic process, and Sulfur amino acid metabolic process: ilvA, leuA, ALP61439.1, ALP61440.1, metX, metW, ALP61443.1, ALP63997.1, ALP61483.1, ALP61484.1, ALP61567.1, ALP61568.1, ALP64047.1, ALP62117.1, ALP64056.1, ilvD, ALP64099.1, ALP62451.1, ALP62452.1, ALP64100.1, ALP64105.1, ALP62496.1, ilvC, leuA-2, ALP62589.1, ALP62893.1, ALP62894.1, ALP62934.1, ALP64156.1, ALP62945.1, ALP63262.1, ALP63429.1, ALP63459.1, ALP63597.1, ilvE, ALP64300.1, ALP64341.1, ALP64579.1, ilvD-2, ALP65002.1, ALP65232.1, kbl, tdh, ALP65310.1, ALP65311.1, leuC, leuD, leuB, metZ, thrB, ALP65548.1, eutB, ALP65643.1, ALP65648.1, ALP66677.1, ALP65778.1, ALP66679.1, ALP65959.1, ALP66110.1, ALP66457.1
Cysteine and methionine metabolism, and Threonine metabolic process: ilvA, ALP61439.1, ALP61440.1, metX, metW, ALP61443.1, ALP63997.1, ALP61568.1, ALP62117.1, ALP62893.1, ALP62894.1, ALP62934.1, ALP64156.1, ALP62945.1, ALP63262.1, ALP63429.1, ALP63459.1, ALP63597.1, ALP64300.1, ALP65002.1, ALP65232.1, kbl, tdh, ALP65310.1, ALP65311.1, metZ, thrB, ALP65548.1, eutB, ALP65648.1, ALP66677.1, ALP65959.1
Mixed, incl. Threonine metabolic process, and Cysteine metabolic process: ilvA, ALP61568.1, ALP62117.1, ALP62893.1, ALP62894.1, ALP64156.1, ALP62945.1, ALP63262.1, ALP63429.1, ALP63459.1, ALP63597.1, ALP64300.1, ALP65002.1, ALP65232.1, kbl, tdh, metZ, thrB, eutB, ALP65648.1, ALP66677.1, ALP65959.1
Pyridoxal-phosphate dependent enzyme, and Sulfur amino acid metabolic process: ilvA, ALP61568.1, ALP62893.1, ALP62894.1, ALP64156.1, ALP62945.1, ALP63262.1, ALP63429.1, ALP63597.1, ALP64300.1, ALP65002.1, ALP65232.1, metZ, thrB, eutB, ALP65648.1, ALP65959.1
Mixed, incl. L-threonine ammonia-lyase activity, and Serine dehydratase beta chain: ilvA, ALP61568.1, ALP64156.1, ALP62945.1, ALP63429.1, ALP64300.1, ALP65232.1, metZ, eutB, ALP65648.1, ALP65959.1
L-threonine ammonia-lyase activity: ilvA, ALP62945.1, ALP64300.1, eutB, ALP65959.1
